# Rickettsia japonica YH_M

Carbohydrate-active enzymes of this genome, by CAZy family (locus or protein name [GenBank protein]).
Taxonomy ID: 35790
Lineage: cellular organisms; Bacteria; Pseudomonadati; Pseudomonadota; Alphaproteobacteria; Rickettsiales; Rickettsiaceae; Rickettsieae; Rickettsia; spotted fever group
Glycoside Hydrolases (GH) in 3 proteins; GlycosylTransferases (GT) in 12 proteins; Carbohydrate Esterases (CE) in 1 proteins; Carbohydrate-Binding Modules (CBM) in 1 proteins

GH3
  RJYHM_0953 [BAW83161.1]
GH23
  RJYHM_0501 [BAW82737.1]
GHnc
  RJYHM_0644 [BAW82871.1]
GT2
  RJYHM_0566 [BAW82799.1]
  RJYHM_0266 [BAW82513.1]
GT2+GT2
  RJYHM_0422 [BAW82660.1]
GT4
  RJYHM_0523 [BAW82756.1]
  RJYHM_0426 [BAW82664.1]
GT19
  RJYHM_0401 [BAW82640.1]
GT28
  RJYHM_0516 [BAW82752.1]
GT30
  RJYHM_0105 [BAW82359.1]
GT51
  RJYHM_1082 [BAW83286.1]
  RJYHM_0227 [BAW82476.1]
GT119
  RJYHM_0345 [BAW82588.1]
  RJYHM_0515 [BAW82751.1]
CE11
  RJYHM_0310 [BAW82555.1]
CBM50
  RJYHM_0683 [BAW82908.1]